Glycogen biosynthesis in Corynebacterium timonense

Class: Glycan biosynthesis. Proteins placed by automatic annotation (unreviewed entries).

Member: glucose-1-phosphate adenylyltransferase (EC 2.7.7.27). Genes: glgC (SAMN04488539_1239, A0A1H1QE16)
  alpha-D-glucose 1-phosphate + ATP + H(+) = ADP-alpha-D-glucose + diphosphate [RHEA:12120]
Other members. Genes: glgB (SAMN04488539_1165, A0A1H1Q3A8)
